MapMan bin: Lipid metabolism > sphingolipid biosynthesis > serine C-palmitoyltransferase complex
Species: Digitaria exilis
Database: MapMan bin assignment (PLAZA 5.0)
Identifier: 5.4.1
Parent bin: Lipid metabolism > sphingolipid biosynthesis
Child terms with annotated genes: Lipid metabolism > sphingolipid biosynthesis > serine C-palmitoyltransferase complex > catalytic subunit LCB1 (4); Lipid metabolism > sphingolipid biosynthesis > serine C-palmitoyltransferase complex > catalytic subunit LCB2 (3); Lipid metabolism > sphingolipid biosynthesis > serine C-palmitoyltransferase complex > small regulatory subunit ssSPT (5)

Lipid metabolism > sphingolipid biosynthesis > serine C-palmitoyltransferase complex > catalytic subunit LCB1 (4):
Dexi5A01G0008020 Dexi5B01G0008520 Dexi9A01G0041170 Dexi9B01G0040280

Lipid metabolism > sphingolipid biosynthesis > serine C-palmitoyltransferase complex > catalytic subunit LCB2 (3):
Dexi8B01G0009640, Dexi5B01G0037430, Dexi8A01G0010850

Lipid metabolism > sphingolipid biosynthesis > serine C-palmitoyltransferase complex > small regulatory subunit ssSPT (5):
Dexi2B01G0010580, Dexi2A01G0011250, Dexi7A01G0012810, Dexi2A01G0011240, Dexi7B01G0013590
